Pyruvate metabolism - Komagataeibacter medellinensis
KEGG pathway gxy00620
Organism: Komagataeibacter medellinensis (Prokaryotes > Bacteria > Alphaproteobacteria > Komagataeibacter)
Genes are placed on KEGG's reference pathway by orthology. The organism may not use every step.
Class: Metabolism > Carbohydrate metabolism

## Pyruvate oxidation, pyruvate => acetyl-CoA (module M00307, complete in this genome)
Step 1: Pyruvate + Thiamin diphosphate => 2-(alpha-Hydroxyethyl)thiamine diphosphate. Pyruvate + Thiamin diphosphate <=> 2-(alpha-Hydroxyethyl)thiamine diphosphate + CO2 (R00014, EC 1.2.4.1). Catalysed by pyruvate dehydrogenase E1 component subunit alpha: GLX_07560; pyruvate dehydrogenase E1 component subunit beta: GLX_07550.
Step 2: 2-(alpha-Hydroxyethyl)thiamine diphosphate + Enzyme N6-(lipoyl)lysine <=> [Dihydrolipoyllysine-residue acetyltransferase] S-acetyldihydrolipoyllysine + Thiamin diphosphate (R03270, EC 1.2.4.1). Catalysed by pyruvate dehydrogenase E1 component subunit alpha: GLX_07560; pyruvate dehydrogenase E1 component subunit beta: GLX_07550.
Step 3: [Dihydrolipoyllysine-residue acetyltransferase] S-acetyldihydrolipoyllysine <=> Acetyl-CoA + Enzyme N6-(dihydrolipoyl)lysine. Acetyl-CoA + Enzyme N6-(dihydrolipoyl)lysine <=> CoA + [Dihydrolipoyllysine-residue acetyltransferase] S-acetyldihydrolipoyllysine (R02569, EC 2.3.1.12). Catalysed by pyruvate dehydrogenase E2 component (dihydrolipoyllysine-residue acetyltransferase): GLX_07540, GLX_27630.
  Alternative to steps 1-3: Pyruvate => Acetyl-CoA. Pyruvate + CoA + NAD+ <=> Acetyl-CoA + CO2 + NADH + H+ (R00209, EC 1.2.1.104). Catalysed by pyruvate dehydrogenase E1 component subunit alpha: GLX_07560; pyruvate dehydrogenase E1 component subunit beta: GLX_07550; dihydrolipoyl dehydrogenase: GLX_07530, GLX_19840; pyruvate dehydrogenase E2 component (dihydrolipoyllysine-residue acetyltransferase): GLX_07540, GLX_27630.
Step 4: Enzyme N6-(dihydrolipoyl)lysine <=> Enzyme N6-(lipoyl)lysine. Enzyme N6-(dihydrolipoyl)lysine + NAD+ <=> Enzyme N6-(lipoyl)lysine + NADH + H+ (R07618, EC 1.8.1.4). Catalysed by dihydrolipoyl dehydrogenase: GLX_07530, GLX_19840.

## C4-dicarboxylic acid cycle, NADP - malic enzyme type (module M00172, partly present)
Step 1: Phosphoenolpyruvate => Oxaloacetate. Orthophosphate + Oxaloacetate <=> H2O + Phosphoenolpyruvate + CO2 (R00345, EC 4.1.1.31). Catalysed by phosphoenolpyruvate carboxylase: GLX_08960.
Step 2: Oxaloacetate <=> (S)-Malate. Reaction R00343. No gene is listed for this step.
Step 3: (S)-Malate <=> Pyruvate + CO2. Reaction R00216. No gene is listed for this step.
Step 4: Pyruvate <=> Phosphoenolpyruvate. ATP + Pyruvate + Orthophosphate <=> AMP + Phosphoenolpyruvate + Diphosphate (R00206, EC 2.7.9.1). Catalysed by pyruvate, orthophosphate dikinase: GLX_11500.

## Further reactions
  Acetyl phosphate <=> Acetate. ATP + Acetate <=> ADP + Acetyl phosphate (R00315, EC 2.7.2.1). Catalysed by acetate kinase: GLX_17320.
  Phosphoenolpyruvate => Pyruvate. ATP + Pyruvate <=> ADP + Phosphoenolpyruvate (R00200, EC 2.7.1.40). Catalysed by pyruvate kinase: GLX_01730, GLX_17590.
  Acetate <=> Acetyl adenylate. ATP + Acetate <=> Diphosphate + Acetyl adenylate (R00316, EC 6.2.1.1). Catalysed by acetyl-CoA synthetase: GLX_01120.
  Acetyl adenylate <=> Acetyl-CoA. Acetyl adenylate + CoA <=> AMP + Acetyl-CoA (R00236, EC 6.2.1.1). Catalysed by acetyl-CoA synthetase: GLX_01120.
  Acetate <=> Acetyl-CoA. Succinyl-CoA + Acetate <=> Acetyl-CoA + Succinate (R10343, EC 2.8.3.18). Catalysed by succinyl-CoA:acetate CoA-transferase: GLX_06800.
  Acetyl-CoA => Malonyl-CoA. ATP + Acetyl-CoA + HCO3- <=> ADP + Orthophosphate + Malonyl-CoA (R00742, EC 6.4.1.2). Catalysed by acetyl-CoA carboxylase, biotin carboxylase subunit: GLX_19250; acetyl-CoA carboxylase carboxyl transferase subunit alpha: GLX_25560; acetyl-CoA carboxylase carboxyl transferase subunit beta: GLX_18340; acetyl-CoA carboxylase biotin carboxyl carrier protein: GLX_19260.
  Acetyl-CoA => alpha-Isopropylmalate. alpha-Isopropylmalate + CoA <=> Acetyl-CoA + 3-Methyl-2-oxobutanoic acid + H2O (R01213, EC 2.3.3.13). Catalysed by 2-isopropylmalate synthase: GLX_24280.
  Pyruvate <=> (R)-Lactate. (R)-Lactate + Quinone <=> Pyruvate + Hydroquinone (R11591, EC 1.1.5.12). Catalysed by D-lactate dehydrogenase (quinone): GLX_13680.
  (R)-Lactate => Pyruvate. (R)-Lactate + 2 Ferricytochrome c <=> Pyruvate + 2 Ferrocytochrome c + 2 H+ (R00197, EC 1.1.2.4). Catalysed by D-lactate dehydrogenase (cytochrome): GLX_03090.
  (R)-Lactate <=> Pyruvate. (R)-Lactate + NAD+ <=> Pyruvate + NADH + H+ (R00704, EC 1.1.1.28). Catalysed by D-lactate dehydrogenase (quinone): GLX_13680.
  Phosphoenolpyruvate => Pyruvate. Nucleoside triphosphate + Pyruvate <=> NDP + Phosphoenolpyruvate (R02320, EC 2.7.1.40). Catalysed by pyruvate kinase: GLX_01730, GLX_17590.
  (S)-Malate <=> Fumarate. (S)-Malate <=> Fumarate + H2O (R01082, EC 4.2.1.2). Catalysed by fumarate hydratase, class I: GLX_20450; fumarate hydratase, class II: GLX_16350.
  (S)-Malate <=> Oxaloacetate. (S)-Malate + FAD <=> Oxaloacetate + FADH2 (R01257, EC 1.1.5.4). Catalysed by malate dehydrogenase (quinone): GLX_25680.
  Ethanol <=> Acetaldehyde. Ethanol + NADP+ <=> Acetaldehyde + NADPH + H+ (R00746, EC 1.1.1.2). Catalysed by alcohol dehydrogenase (NADP+): GLX_03680.
  Acetaldehyde <=> Acetate. Acetaldehyde + NAD+ + H2O <=> Acetate + NADH + H+ (R00710, EC 1.2.1.3). Catalysed by aldehyde dehydrogenase (NAD+): GLX_00700.
  Acetaldehyde <=> Acetate. Acetaldehyde + NADP+ + H2O <=> Acetate + NADPH + H+ (R00711, EC 1.2.1.-). Catalysed by aldehyde dehydrogenase: GLX_11750.
  Ethanol <=> Acetaldehyde. Ethanol + NAD+ <=> Acetaldehyde + NADH + H+ (R00754, EC 1.1.1.1). Catalysed by S-(hydroxymethyl)glutathione dehydrogenase / alcohol dehydrogenase: GLX_06680; alcohol dehydrogenase, propanol-preferring: GLX_07290, GLX_21790.
  (R)-S-Lactoylglutathione => (R)-Lactate. (R)-S-Lactoylglutathione + H2O <=> Glutathione + (R)-Lactate (R01736, EC 3.1.2.6). Catalysed by hydroxyacylglutathione hydrolase: GLX_09700, GLX_22250.
  (R)-Lactaldehyde <=> Methylglyoxal. (R)-Lactaldehyde + NAD+ <=> Methylglyoxal + NADH + H+ (R02527, EC 1.1.1.79). Catalysed by glyoxylate/hydroxypyruvate reductase: GLX_14540.
  Methylglyoxal => Pyruvate. Methylglyoxal + NAD+ + H2O <=> Pyruvate + NADH + H+ (R00203, EC 1.2.1.22). Catalysed by lactaldehyde dehydrogenase / glycolaldehyde dehydrogenase: GLX_24740.
  (S)-Lactaldehyde => (S)-Lactate. (S)-Lactaldehyde + NAD+ + H2O <=> (S)-Lactate + NADH + H+ (R01446, EC 1.2.1.22). Catalysed by lactaldehyde dehydrogenase / glycolaldehyde dehydrogenase: GLX_24740.
  Methylglyoxal => (R)-Lactate. (R)-Lactate <=> Methylglyoxal + H2O (R09796, EC 4.2.1.130). Catalysed by D-lactate dehydratase / protein deglycase: GLX_23440.
  (R)-S-Lactoylglutathione <=> Methylglyoxal. (R)-S-Lactoylglutathione <=> Glutathione + Methylglyoxal (R02530, EC 4.4.1.5). Catalysed by lactoylglutathione lyase: GLX_24590, GLX_25890.
  Ethanol => Acetaldehyde. Ethanol + Ubiquinone <=> Acetaldehyde + Ubiquinol (R09479, EC 1.1.5.5). Catalysed by alcohol dehydrogenase (quinone), dehydrogenase subunit: GLX_26610; alcohol dehydrogenase (quinone), cytochrome c subunit: GLX_26600.

## Compounds on the reference map, across all species
Pyruvate; Acetyl-CoA; Acetate; Oxaloacetate; Succinate; Formate; Thiamin diphosphate; Phosphoenolpyruvate; Malonyl-CoA; Acetaldehyde; Fumarate; (S)-Malate; (S)-Lactate; Acetyl phosphate; (R)-Lactate; Acetoacetyl-CoA; (S)-Lactaldehyde; Ethanol; Methylglyoxal; (R)-Lactaldehyde; (R)-2-Hydroxybutane-1,2,4-tricarboxylate; (R)-2-Ethylmalate; alpha-Isopropylmalate; Acetylenedicarboxylate; (R)-S-Lactoylglutathione; 2-Hydroxyethylenedicarboxylate; 2-(alpha-Hydroxyethyl)thiamine diphosphate; Acetyl adenylate; 2-Propylmalate; Enzyme N6-(lipoyl)lysine; Enzyme N6-(dihydrolipoyl)lysine; [Dihydrolipoyllysine-residue acetyltransferase] S-acetyldihydrolipoyllysine

## Modules complete in this genome
  Pyruvate oxidation, pyruvate => acetyl-CoA (M00307)

## Related pathways
  Glycolysis / Gluconeogenesis; Citrate cycle (TCA cycle); Fatty acid biosynthesis; Alanine, aspartate and glutamate metabolism; Glycine, serine and threonine metabolism; Valine, leucine and isoleucine biosynthesis; Lysine biosynthesis; Glyoxylate and dicarboxylate metabolism; Propanoate metabolism; Butanoate metabolism; Nicotinate and nicotinamide metabolism
